Pathway: Phosphotransferase system (PTS) - Pseudomonas avellanae
KEGG pathway pavl02060
Organism: Pseudomonas avellanae (Prokaryotes > Bacteria > other Gammaproteobacteria > Pseudomonas)
The steps and any description are KEGG's general ones. This genome's genes are matched to them by orthology.
Class: Environmental Information Processing > Membrane transport

The phosphoenolpyruvate (PEP)-dependent phosphotransferase system (PTS) is a major mechanism used by bacteria for uptake of carbohydrates, particularly hexoses, hexitols, and disaccharides, where the source of energy is from PEP. The PTS consists of two general components, enzyme I (EI) and histidine phosphocarrier protein (HPr), and of membrane-bound sugar specific permeases (enzymes II). Each enzyme II (EII) complex consists of one or two hydrophobic integral membrane domains (domains C and D) and two hydrophilic domains (domains A and B). EII complexes may exist as distinct proteins or as a single multidomain protein. The PTS catalyzes the uptake of carbohydrates and their conversion into their respective phosphoesters during transport. There are four successive phosphoryl transfers in the PTS. Initial autophosphorylation of EI, using PEP as a substrate, is followed by transfer of the phosphoryl group from EI to HPr. EIIA catalyzes the self-phosphoryl transfer from HPr after which the phosphoryl group is transferred to histidine or cysteine residues of EIIB. The sugar is transported through the membrane-bound EIIC and is phosphorylated by the appropriate sugar-specific EIIB.

Interactions and regulation (reference wiring, genes placed by orthology):
Key: -> activation, -| inhibition, => induced expression, =| repressed expression, --- binding, -+- dissociation, ..> indirect effect, -/- lost interaction, ... state change.
ptsP -> BKM03_05635 [fruA] (phosphorylation)
pfkB is linked to beta-D-Fructose 1,6-bisphosphate (relation type not given)
BKM03_27800 [ptsP] -> BKM03_24050 [ptsO] (phosphorylation)
BKM03_24050 [ptsO] -> ptsN (phosphorylation)
Nitrogen is linked to ptsN (relation type not given)

Genes:
ptsP (BKM03_05625): phosphoenolpyruvate--protein phosphotransferase [K23993; EC 2.7.3.9, 2.7.1.202]
BKM03_05635: PTS system fructose-like transporter subunit IIB [K02770; EC 2.7.1.202]
pfkB (BKM03_05630): 1-phosphofructokinase [K00882; EC 2.7.1.56]
BKM03_27800: phosphoenolpyruvate-protein phosphotransferase PtsP [K08484; EC 2.7.3.9]
BKM03_24050: HPr family phosphocarrier protein [K08485]
ptsN (BKM03_24040): PTS IIA-like nitrogen-regulatory protein PtsN [K02806; EC 2.7.1.-]
